Organism: Stieleria maiorica. Proteins placed by automatic annotation (unreviewed entries).

Sub-pathway: L-leucine from 3-methyl-2-oxobutanoate
Step 1 of 4: 2-isopropylmalate synthase (EC 2.3.3.13). Genes: leuA_2 (Mal15_61810, A0A5B9MSU5)
  3-methyl-2-oxobutanoate + acetyl-CoA + H2O = (2S)-2-isopropylmalate + CoA + H(+) [RHEA:21524]
Step 2 of 4: 3-isopropylmalate dehydratase (EC 4.2.1.33). Genes: leuC (Mal15_21230, A0A5B9MCV8), leuD1 (Mal15_21240, A0A5B9MG52)
  (2R,3S)-3-isopropylmalate = (2S)-2-isopropylmalate [RHEA:32287]
Step 3 of 4: 3-isopropylmalate dehydrogenase (EC 1.1.1.85). Genes: leuB (Mal15_36390, A0A5B9MIV1)
  (2R,3S)-3-isopropylmalate + NAD(+) = 4-methyl-2-oxopentanoate + CO2 + NADH [RHEA:32271]
Step 4 of 4: branched-chain-amino-acid transaminase (EC 2.6.1.42). Genes: ilvE (Mal15_40000, A0A5B9MGF1)
  L-valine + 2-oxoglutarate = 3-methyl-2-oxobutanoate + L-glutamate [RHEA:24813]
  L-leucine + 2-oxoglutarate = 4-methyl-2-oxopentanoate + L-glutamate [RHEA:18321]
  L-isoleucine + 2-oxoglutarate = (S)-3-methyl-2-oxopentanoate + L-glutamate [RHEA:24801]

Pathway: L-leucine biosynthesis (amino-acid biosynthesis) in Stieleria maiorica.
